Organism: Geosporobacter ferrireducens. Proteins placed by automatic annotation (unreviewed entries).

Member: phosphatidylglycerol--prolipoprotein diacylglyceryl transferase (EC 2.5.1.145). Genes: lgt (Gferi_02000, A0A1D8GC32), lgt (Gferi_06185, A0A1D8GE58)
  L-cysteinyl-[prolipoprotein] + a 1,2-diacyl-sn-glycero-3-phospho-(1'-sn-glycerol) = an S-1,2-diacyl-sn-glyceryl-L-cysteinyl-[prolipoprotein] + sn-glycerol 1-phosphate + H(+) [RHEA:56712]

Pathway: lipoprotein biosynthesis (diacylglyceryl transfer) (protein modification) in Geosporobacter ferrireducens.
